Pathway: Fructose and mannose metabolism - Mycolicibacterium monacense
KEGG pathway mmon00051
Organism: Mycolicibacterium monacense (Prokaryotes > Bacteria > Actinomycetota > Mycolicibacterium)
Derived from the reference map by orthology, which does not show that the pathway is active here.
Class: Metabolism > Carbohydrate metabolism

[GDP-Man biosynthesis, Fru-6P => GDP-Man (module M01000, complete in this genome)]
1) D-Fructose 6-phosphate <=> D-Mannose 6-phosphate. D-Mannose 6-phosphate <=> D-Fructose 6-phosphate (R00772, EC 5.3.1.8). Catalysed by mannose-6-phosphate isomerase: manA (EWR22_07070).
2) D-Mannose 6-phosphate <=> D-Mannose 1-phosphate (R01818, EC 5.4.2.8). Catalysed by phosphomannomutase: EWR22_06580, EWR22_07060.
3) D-Mannose 1-phosphate => GDP-mannose. GTP + D-Mannose 1-phosphate <=> Diphosphate + GDP-mannose (R00885, EC 2.7.7.13). Catalysed by mannose-1-phosphate guanylyltransferase: EWR22_07025.

[Further reactions]
- D-Fructose => D-Fructose 6-phosphate. ATP + D-Fructose <=> ADP + D-Fructose 6-phosphate (R00760, EC 2.7.1.4). Catalysed by fructokinase: EWR22_23560.
- D-Fructose 6-phosphate => D-Fructose 1,6-bisphosphate. ATP + D-Fructose 6-phosphate <=> ADP + D-Fructose 1,6-bisphosphate (R00756, EC 2.7.1.11). Catalysed by 6-phosphofructokinase 2: EWR22_17650; ATP-dependent phosphofructokinase / diphosphate-dependent phosphofructokinase: EWR22_09600.
- D-Fructose 1,6-bisphosphate => D-Fructose 6-phosphate. D-Fructose 1,6-bisphosphate + H2O <=> D-Fructose 6-phosphate + Orthophosphate (R00762, EC 3.1.3.11). Catalysed by fructose-1,6-bisphosphatase II: glpX (EWR22_22315); fructose-bisphosphatase: EWR22_07365.
- D-Fructose 6-phosphate <=> D-Fructose 1,6-bisphosphate. Diphosphate + D-Fructose 6-phosphate <=> Orthophosphate + D-Fructose 1,6-bisphosphate (R00764, EC 2.7.1.90). Catalysed by ATP-dependent phosphofructokinase / diphosphate-dependent phosphofructokinase: EWR22_09600.
- D-Fructose 1,6-bisphosphate <=> D-Glyceraldehyde 3-phosphate. D-Fructose 1,6-bisphosphate <=> Glycerone phosphate + D-Glyceraldehyde 3-phosphate (R01068, EC 4.1.2.13). Catalysed by fructose-bisphosphate aldolase, class I: EWR22_14375; fructose-bisphosphate aldolase, class II: fbaA (EWR22_02675).
- D-Glyceraldehyde 3-phosphate <=> Glycerone phosphate (R01015, EC 5.3.1.1). Catalysed by triosephosphate isomerase (TIM): EWR22_12245.
- D-Fructose 1-phosphate <=> Glycerone phosphate + D-Glyceraldehyde (R02568, EC 4.1.2.13). Catalysed by fructose-bisphosphate aldolase, class I: EWR22_14375; fructose-bisphosphate aldolase, class II: fbaA.
- D-Fructose 1-phosphate => D-Fructose 1,6-bisphosphate. ATP + D-Fructose 1-phosphate <=> ADP + D-Fructose 1,6-bisphosphate (R13203, EC 2.7.1.56). Catalysed by 1-phosphofructokinase: EWR22_00505.
- L-Rhamnose <=> L-Rhamnulose (R02437, EC 5.3.1.14). Catalysed by L-rhamnose isomerase / sugar isomerase: rhaI (EWR22_23810).
- L-Rhamnulose => L-Rhamnulose 1-phosphate. ATP + L-Rhamnulose <=> ADP + L-Rhamnulose 1-phosphate (R03014, EC 2.7.1.5). Catalysed by rhamnulokinase: EWR22_23800.
- D-Sorbitol <=> D-Fructose. D-Sorbitol + NAD+ <=> D-Fructose + NADH + H+ (R00875, EC 1.1.1.14). Catalysed by L-iditol 2-dehydrogenase: EWR22_14785.
- D-Allose 6-phosphate <=> D-Allulose 6-phosphate (R09030, EC 5.3.1.6). Catalysed by ribose 5-phosphate isomerase B: EWR22_13005, EWR22_18575.
- Mannitol <=> D-Fructose. Mannitol + NAD+ <=> D-Fructose + NADH + H+ (R00868, EC 1.1.1.67). Catalysed by mannitol 2-dehydrogenase: EWR22_23555.

[Modules complete in this genome]
- GDP-Man biosynthesis, Fru-6P => GDP-Man (M01000)
